GDP-L-fucose biosynthesis I (from GDP-D-mannose)

Organism: Oryza sativa japonica Nipponbare
Source: RiceCyc 3.0 (computationally predicted pathway/genome database)

Identifier: PWY-66
Synonyms: GDP-L-fucose biosynthesis I (de novo synthesis)
Pathway class: Sugar Nucleotides
Expected taxonomic range: Eukaryota
Evidence: computational

Steps:
1. GDP-D-mannose => H2O + GDP-4-dehydro-6-deoxy-D-mannose (EC 4.2.1.47; GDPMANDEHYDRA-RXN)
   enzyme: dTDP-4-dehydrorhamnose reductase, encoded by LOC_Os06g04620.1 (LOC_OS06G04620.1)
   enzyme: GDP-mannose 4,6-dehydratase, encoded by LOC_Os09g32670.1 (LOC_OS09G32670.1), LOC_Os08g41440.1 (LOC_OS08G41440.1), LOC_Os08g03570.1 (LOC_OS08G03570.1), LOC_Os07g04690.1 (LOC_OS07G04690.1), LOC_Os06g08810.1 (LOC_OS06G08810.1), LOC_Os04g52730.1 (LOC_OS04G52730.1), LOC_Os03g17000.1 (LOC_OS03G17000.1), LOC_Os03g16980.1 (LOC_OS03G16980.1), LOC_Os03g14540.1 (LOC_OS03G14540.1), LOC_Os03g08624.1 (LOC_OS03G08624.1), LOC_Os02g54890.1 (LOC_OS02G54890.1)
2. NADPH + GDP-4-dehydro-6-deoxy-D-mannose => NADP+ + GDP-L-fucose (EC 1.1.1.271; 1.1.1.271-RXN)
   enzyme: GDP-L-fucose synthase, encoded by LOC_Os06g44270.1 (LOC_OS06G44270.1)

Genes (13): LOC_Os06g04620.1, LOC_Os09g32670.1, LOC_Os08g41440.1, LOC_Os08g03570.1, LOC_Os07g04690.1, LOC_Os06g08810.1, LOC_Os04g52730.1, LOC_Os03g17000.1, LOC_Os03g16980.1, LOC_Os03g14540.1, LOC_Os03g08624.1, LOC_Os02g54890.1, LOC_Os06g44270.1
